Organism: Avicennia marina
Source: MapMan bin assignment (PLAZA 5.0)

Genes assigned to this bin (2):
- MSTRG.11985
- MSTRG.11987

MapMan bin: RNA processing > ribonuclease activities > RNA-dependent RNase P complex > component RPP21
Identifier: 16.6.3.7
Parent bin: RNA processing > ribonuclease activities > RNA-dependent RNase P complex
